DNA replication in Pontibacter virosus

Class: Genetic information processing. Proteins placed by automatic annotation (unreviewed entries).

Member: ribonucleoside-diphosphate reductase (EC 1.17.4.1). Genes: C8E01_10723 (A0A2U1AVG4), C8E01_10724 (A0A2U1AVH1)
  a 2'-deoxyribonucleoside 5'-diphosphate + [thioredoxin]-disulfide + H2O = a ribonucleoside 5'-diphosphate + [thioredoxin]-dithiol [RHEA:23252]
